Organism: Oryza sativa ssp. japonica
Source: MapMan bin assignment (PLAZA 5.0)

Component MSI1 (1):
LOC4333540

Component FIE (2):
- LOC9271694 (polycomb group protein FIE1-like)
- LOC4344620 (polycomb group protein FIE1-like)

Component EMF2/VRN2/FIS2 (2):
- LOC4335036 (polycomb group protein EMF2A-like)
- LOC4346674 (polycomb group protein EMF2B-like)

Catalytic component CLF/SWN/MEA (2):
LOC4332612, LOC4340748

MapMan bin: Chromatin organisation > post-translational histone modification > histone lysine methylation > class-I histone methyltransferase activities > PRC2 histone methylation complex > VRN/FIS/EMF core subcomplexes
Identifier: 12.3.3.2.1.1
Parent bin: Chromatin organisation > post-translational histone modification > histone lysine methylation > class-I histone methyltransferase activities > PRC2 histone methylation complex
Child terms with annotated genes: Chromatin organisation > post-translational histone modification > histone lysine methylation > class-I histone methyltransferase activities > PRC2 histone methylation complex > VRN/FIS/EMF core subcomplexes > component MSI1 (1); Chromatin organisation > post-translational histone modification > histone lysine methylation > class-I histone methyltransferase activities > PRC2 histone methylation complex > VRN/FIS/EMF core subcomplexes > component FIE (2); Chromatin organisation > post-translational histone modification > histone lysine methylation > class-I histone methyltransferase activities > PRC2 histone methylation complex > VRN/FIS/EMF core subcomplexes > component EMF2/VRN2/FIS2 (2); Chromatin organisation > post-translational histone modification > histone lysine methylation > class-I histone methyltransferase activities > PRC2 histone methylation complex > VRN/FIS/EMF core subcomplexes > catalytic component CLF/SWN/MEA (2)
